Organism: Rickettsia rickettsii str. 'Sheila Smith'. Proteins placed by automatic annotation (unreviewed entries).

Sub-pathway: L-threonine from L-aspartate
Step 1 of 5: aspartate kinase (EC 2.7.2.4). Genes: A1G_06400 (A0A0H3AZB7)
  L-aspartate + ATP = 4-phospho-L-aspartate + ADP [RHEA:23776]
Step 2 of 5: aspartate-semialdehyde dehydrogenase (EC 1.2.1.11). Genes: asd (A1G_02440, A0A0H3AU91)
  L-aspartate 4-semialdehyde + phosphate + NADP(+) = 4-phospho-L-aspartate + NADPH + H(+) [RHEA:24284]

Pathway: L-threonine biosynthesis (amino-acid biosynthesis) in Rickettsia rickettsii str. 'Sheila Smith'.
